Organism: Ornithinicoccus hortensis. Proteins placed by automatic annotation (unreviewed entries).

Member: apolipoprotein N-acyltransferase (EC 2.3.1.269). Genes: lnt (FB467_2355, A0A542YT35)
  N-terminal S-1,2-diacyl-sn-glyceryl-L-cysteinyl-[lipoprotein] + a glycerophospholipid = N-acyl-S-1,2-diacyl-sn-glyceryl-L-cysteinyl-[lipoprotein] + a 2-acyl-sn-glycero-3-phospholipid + H(+) [RHEA:48228]

Pathway: lipoprotein biosynthesis (N-acyl transfer) (protein modification) in Ornithinicoccus hortensis.
